MapMan bin: Vesicle trafficking > endomembrane trafficking > PI3-kinase vesicle nucleation complex I/II
Species: Arabidopsis thaliana
Database: MapMan bin assignment (Mercator4 X4, Ensembl Plants 39)
Identifier: 22.6.1
Parent bin: Vesicle trafficking > endomembrane trafficking
Child terms with annotated genes: Vesicle trafficking > endomembrane trafficking > PI3-kinase vesicle nucleation complex I/II > VPS34/PI3K phosphatidylinositol 3-kinase component (1); Vesicle trafficking > endomembrane trafficking > PI3-kinase vesicle nucleation complex I/II > VPS30/ATG6 regulatory component (1); Vesicle trafficking > endomembrane trafficking > PI3-kinase vesicle nucleation complex I/II > VPS15 regulatory component (1); Vesicle trafficking > endomembrane trafficking > PI3-kinase vesicle nucleation complex I/II > VPS38 complex-II component (1); Vesicle trafficking > endomembrane trafficking > PI3-kinase vesicle nucleation complex I/II > ATG14 complex-I component (1); Vesicle trafficking > endomembrane trafficking > PI3-kinase vesicle nucleation complex I/II > TRAF1 ATG6-stability regulator protein (3)

Vesicle trafficking > endomembrane trafficking > PI3-kinase vesicle nucleation complex I/II > VPS34/PI3K phosphatidylinositol 3-kinase component (1):
- VPS34 (vacuolar protein sorting 34)

Vesicle trafficking > endomembrane trafficking > PI3-kinase vesicle nucleation complex I/II > VPS30/ATG6 regulatory component (1):
ATG6

Vesicle trafficking > endomembrane trafficking > PI3-kinase vesicle nucleation complex I/II > VPS15 regulatory component (1):
VPS15

Vesicle trafficking > endomembrane trafficking > PI3-kinase vesicle nucleation complex I/II > VPS38 complex-II component (1):
AT2G32760

Vesicle trafficking > endomembrane trafficking > PI3-kinase vesicle nucleation complex I/II > ATG14 complex-I component (1):
AT1G77890

Vesicle trafficking > endomembrane trafficking > PI3-kinase vesicle nucleation complex I/II > TRAF1 ATG6-stability regulator protein (3):
AT1G04300, AT5G52330, AT5G43560
